Amino sugar and nucleotide sugar metabolism in Nocardia wallacei
Subsystem of 480035.4 (emmamglass/ProbioticsAndWomensHealth), a genome-scale metabolic model of Nocardia wallacei. It holds 15 reactions and 18 genes.
The model file names no subsystems; reactions are grouped by the subsystem or pathway that their identifiers have in BiGG, VMH, KEGG or MetaCyc, so a group may be only a fragment of its pathway.
The model names genes by KEGG entries, such as acu:Atc_1518. These are probably homologs, not this organism's own genes.

1. CDP-4-dehydro-3,6-dideoxy-D-glucose:NAD+ 3-oxydoreductase, EC 1.17.1.1
   CDP-4-dehydro-3,6-dideoxy-D-glucose + H2O + NAD <-> CDP-4-dehydro-6-deoxy-D-glucose + NADH + H+  (cytosol)
   Genes: acu:Atc_1518 or afr:AFE_0860

2. CDP-4-dehydro-3,6-dideoxy-D-glucose:NADP+ 3-oxydoreductase, EC 1.17.1.1
   H2O + NADP + CDP-4-dehydro-3,6-dideoxy-D-glucose <-> NADPH + H+ + CDP-4-dehydro-6-deoxy-D-glucose  (cytosol)
   Genes: acu:Atc_1518 or afr:AFE_0860

3. N-Acetylmuramate 6-Phosphate Hydro-Lyase (N-Acetyl-D-Glucosamine 6-Phosphate Forming), EC 4.2.1.126
   2-acetamido-3-O-[(1R)-1-carboxylatoethyl]-2-deoxy-6-O-phosphonato-beta-D-glucopyranose + H2O <-> N-Acetyl-D-glucosamine 6-phosphate + D-Lactate  (cytosol)
   Genes: ntp:CRH09_29260

4. N-Acetyl-D-glucosamine-6-phosphate amidohydrolase, EC 3.5.1.25
   H2O + N-Acetyl-D-glucosamine 6-phosphate <-> Acetate + D-Glucosamine phosphate  (cytosol)
   Genes: ntp:CRH09_37330 or phw:G7075_16130 or ssyi:EKG83_45700 or sth:STH1280

5. Atp:D-Glucosamine 6-Phosphotransferase, EC 2.7.1.1, 2.7.1.8
   GLUM + ATP <-> ADP + H+ + D-Glucosamine phosphate  (cytosol)
   Genes: nbr:O3I_032740

6. Phosphoglucosamine Mutase, EC 5.4.2.10
   D-Glucosamine phosphate <-> D-Glucosamine1-phosphate  (cytosol)
   Genes: ntp:CRH09_05810

7. Glucosamine-1-Phosphate N-Acetyltransferase, EC 2.3.1.157
   D-Glucosamine1-phosphate + Acetyl-CoA -> CoA + H+ + N-Acetyl-D-glucosamine1-phosphate  (cytosol)
   Genes: ntp:CRH09_34675

8. Udp-N-Acetylglucosamine Diphosphorylase, EC 2.7.7.23
   N-Acetyl-D-glucosamine1-phosphate + UTP <-> PPi + UDP-N-acetylglucosamine  (cytosol)
   Genes: ntp:CRH09_34675

9. Phosphoenolpyruvate:Udp-N-Acetyl-D-Glucosamine 1-Carboxyvinyl-Transferase, EC 2.5.1.7
   UDP-N-acetylglucosamine + Phosphoenolpyruvate -> UDP-N-acetylglucosamine enolpyruvate + Phosphate  (cytosol)
   Genes: ntp:CRH09_07135

10. UDP-N-acetylmuramate:NADP+ oxidoreductase, EC 1.1.1.158, 1.3.1.98
   NADP + UDP-MurNAc <-> NADPH + H+ + UDP-N-acetylglucosamine enolpyruvate  (cytosol)
   Genes: ntp:CRH09_37075

11. UDP-N-acetylmuramate:NADP+ oxidoreductase, EC 1.1.1.158, 1.3.1.98
   UDP-MurNAc + NAD <-> NADH + H+ + UDP-N-acetylglucosamine enolpyruvate  (cytosol)
   Genes: ntp:CRH09_37075

12. UDP-N-acetyl-D-glucosamine 2-epimerase, EC 5.1.3.14
   UDP-N-acetylglucosamine <-> UDP-N-acetyl-D-mannosamine  (cytosol)

13. Udp-4-Deoxy-4-Formamido-L-Arabinose:Undecaprenyl-Phosphate 4-Deoxy-4-Formamido-L-Arabinosyltransferase, EC 2.4.2.-, 2.7.8.30
   UDP-L-Ara4FN + H+ + Undecaprenylphosphate <-> Undecaprenyl phosphate alpha-L-Ara4FN + UDP  (cytosol)
   Genes: nbr:O3I_013655

14. chitobiose N-acetylglucosaminohydrolase, EC 3.2.1.52
   Chitobiose + H2O <-> 2 N-Acetyl-beta-D-glucosamine  (cytosol)
   Genes: aak:AA2016_0161 or rmr:Rmar_0925 or ntp:CRH09_38450 or pth:PTH_2281

15. rxn07474, EC 2.6.1.87, 2.6.1.92
   UDP-L-Ara4O + L-Glutamate <-> UDP-L-Ara4N + 2-Oxoglutarate  (cytosol)
   Genes: pbf:CFX0092_A2315